A KEGG organism pathway
Organism: Enterococcus rotai (Prokaryotes > Bacteria > Bacilli > Enterococcus)
The steps and any description are KEGG's general ones. This genome's genes are matched to them by orthology.
Only part of this genome's gene assignments is listed here.

## Reactions
4-Methylcatechol => 2-Hydroxy-5-methyl-cis,cis-muconic semialdehyde. 4-Methylcatechol + Oxygen <=> 2-Hydroxy-5-methyl-cis,cis-muconic semialdehyde (R05295, EC 1.13.11.2). Catalysed by catechol 2,3-dioxygenase: ATZ35_02320.
2,3-Dihydroxytoluene => 2-Hydroxy-6-keto-2,4-heptadienoate. 2,3-Dihydroxytoluene + Oxygen <=> 2-Hydroxy-6-keto-2,4-heptadienoate (R04089, EC 1.13.11.2). Catalysed by catechol 2,3-dioxygenase: ATZ35_02320.

The pathway described above: Xylene degradation - Enterococcus rotai
KEGG pathway erx00622
Class: Metabolism > Xenobiotics biodegradation and metabolism
